Pathway: Protein export - Plantibacter flavus
KEGG pathway pflu03060
Organism: Plantibacter flavus (Prokaryotes > Bacteria > Actinomycetota > Plantibacter)
Projected from a reference pathway through KEGG orthologs, so not all of it need apply to this organism.
Only part of this genome's gene assignments is listed here.
Class: Genetic Information Processing > Folding, sorting and degradation

[Genes]
* ffs (BWO91_15345): signal recognition particle 4.5S RNA [K01983]
